Gut microbiome atlas model msp_0867: Purine metabolism
Organism: unclassified Clostridiales 5 (metagenomic species pangenome msp_0867)
59 reactions.
The model file names no subsystems; reactions are grouped by the subsystem or pathway that their identifiers have in BiGG, VMH, KEGG or MetaCyc, so a group may be only a fragment of its pathway.

- H2O + ATP -> ADP + Phosphate + H+ in the cytosol. ATP phosphohydrolase (protein-secreting) (EC 3.6.1.3, 3.6.1.5, 3.6.1.8, 3.6.1.15, 3.6.3.1, 3.6.3.2, 3.6.3.3, 3.6.3.4, 3.6.3.5, 3.6.3.6, 3.6.3.7, 3.6.3.8, 3.6.3.9, 3.6.3.10, 3.6.3.11, 3.6.3.12, 3.6.3.14, 3.6.3.15, 3.6.3.16, 3.6.3.17, 3.6.3.18, 3.6.3.19, 3.6.3.20, 3.6.3.21, 3.6.3.22, 3.6.3.23, 3.6.3.24, 3.6.3.25, 3.6.3.26, 3.6.3.27, 3.6.3.28, 3.6.3.29, 3.6.3.30, 3.6.3.31, 3.6.3.32, 3.6.3.33, 3.6.3.34, 3.6.3.35, 3.6.3.36, 3.6.3.37, 3.6.3.38, 3.6.3.39, 3.6.3.40, 3.6.3.41, 3.6.3.42, 3.6.3.43, 3.6.3.44, 3.6.3.46, 3.6.3.47, 3.6.3.48, 3.6.3.49, 3.6.3.50, 3.6.3.51, 3.6.3.52, 3.6.3.53, 3.6.4.1, 3.6.4.2, 3.6.4.3, 3.6.4.4, 3.6.4.5, 3.6.4.6, 3.6.4.7, 3.6.4.8, 3.6.4.9, 3.6.4.10, 3.6.4.11, 3.6.1.-), no gene assigned.
- ATP -> PPi + cAMP in the cytosol. ATP pyrophosphate-lyase (cyclizing) (EC 4.6.1.1), no gene assigned.
- ATP + AMP <-> 2 ADP in the cytosol. ATP:AMP phosphotransferase (EC 2.7.4.3), no gene assigned.
- H2O + AMP -> Phosphate + H+ + Adenosine in the cytosol. Adenosine 5'-monophosphate phosphohydrolase (EC 3.1.3.5, 3.1.3.5), no gene assigned.
- ATP + Adenosine -> ADP + AMP in the cytosol. ATP:adenosine 5'-phosphotransferase (EC 2.7.1.20, 2.7.1.74), no gene assigned.
- H2O + Adenosine <-> D-Ribose + Adenine in the cytosol. Adenosine ribohydrolase (EC 3.2.2.1, 3.2.2.7, 3.2.2.8), no gene assigned.
- H2O + Guanosine <-> D-Ribose + Guanine in the cytosol. Guanosine ribohydrolase (EC 3.2.2.1, 3.2.2.8), no gene assigned.
- H2O + Inosine <-> D-Ribose + HYXN in the cytosol. Inosine ribohydrolase (EC 3.2.2.1, 3.2.2.2, 3.2.2.8), no gene assigned.
- H2O + Xanthosine <-> D-Ribose + XAN in the cytosol. Xanthosine ribohydrolase (EC 3.2.2.1, 3.2.2.8), no gene assigned.
- PRPP + XAN -> PPi + XMP in the cytosol. XMP:pyrophosphate phosphoribosyltransferase (EC 2.4.2.22, 2.4.2.8), no gene assigned.
- H2O + NAD + IMP <-> NADH + H+ + XMP in the cytosol. IMP:NAD+ oxidoreductase (EC 1.1.1.205), no gene assigned.
- ATP + NH3 + XMP <-> PPi + AMP + H+ + GMP in the cytosol. Xanthosine-5'-phosphate:ammonia ligase (AMP-forming) (EC 6.3.4.1, 6.3.5.2), no gene assigned.
- ATP + GMP <-> ADP + GDP in the cytosol. ATP:(d)GMP phosphotransferase (EC 2.7.4.8), no gene assigned.
- H2O + GMP -> Phosphate + H+ + Guanosine in the cytosol. Guanosine 5'-monophosphate phosphohydrolase (EC 3.1.3.5, 3.1.3.5), no gene assigned.
- Phosphate + H+ + Guanosine <-> Guanine + Ribose 1-phosphate in the cytosol. guanosine:orthophosphate ribosyltransferase (EC 2.4.2.1, 2.4.2.15), no gene assigned.
- PRPP + Guanine -> PPi + GMP in the cytosol. GMP:pyrophosphate phosphoribosyltransferase (EC 2.4.2.7, 2.4.2.8, 2.4.2.22), no gene assigned.
- Phosphate + H+ + Deoxyguanosine <-> Guanine + deoxyribose-1-phosphate in the cytosol. Deoxyguanosine:orthophosphate ribosyltransferase (EC 2.4.2.1, 2.4.2.4), no gene assigned.
- Phosphate + H+ + Deoxyadenosine <-> Adenine + deoxyribose-1-phosphate in the cytosol. Deoxyadenosine:orthophosphate ribosyltransferase (EC 2.4.2.1, 2.4.2.4), no gene assigned.
- PRPP + Adenine -> PPi + AMP in the cytosol. AMP:pyrophosphate phosphoribosyltransferase (EC 2.4.2.7, 2.4.2.8), no gene assigned.
- Phosphate + H+ + Adenosine <-> Adenine + Ribose 1-phosphate in the cytosol. Adenosine:orthophosphate ribosyltransferase (EC 2.4.2.1), no gene assigned.
- Phosphate + H+ + Inosine <-> HYXN + Ribose 1-phosphate in the cytosol. inosine:orthophosphate ribosyltransferase (EC 2.4.2.1, 2.4.2.15), no gene assigned.
- PRPP + HYXN -> PPi + IMP in the cytosol. IMP:pyrophosphate phosphoribosyltransferase (EC 2.4.2.8), no gene assigned.
- H2O + IMP -> Phosphate + H+ + Inosine in the cytosol. Inosine 5'-monophosphate phosphohydrolase (EC 3.1.3.5, 3.1.3.5), no gene assigned.
- H2O + IMP <-> FAICAR in the cytosol. IMP 1,2-hydrolase (decyclizing) (EC 3.5.4.10), no gene assigned.
- GTP + L-Aspartate + IMP <-> Phosphate + GDP + 2 H+ + Adenylosuccinate in the cytosol. IMP:L-aspartate ligase (GDP-forming) (EC 6.3.4.4), no gene assigned.
- Adenylosuccinate <-> AMP + Fumarate in the cytosol. N6-(1,2-Dicarboxyethyl)AMP AMP-lyase (EC 4.3.2.2), no gene assigned.
- SAICAR <-> Fumarate + AICAR in the cytosol. 1-(5'-Phosphoribosyl)-5-amino-4-(N-succinocarboxamide)-imidazole (EC 4.3.2.2), no gene assigned.
- 10-Formyltetrahydrofolate + AICAR -> Tetrahydrofolate + FAICAR in the cytosol. 10-Formyltetrahydrofolate:5'-phosphoribosyl-5-amino-4- (EC 2.1.2.3), no gene assigned.
- Phosphate + H+ + Deoxyinosine <-> HYXN + deoxyribose-1-phosphate in the cytosol. Deoxyinosine:orthophosphate ribosyltransferase (EC 2.4.2.1, 2.4.2.4), no gene assigned.
- Phosphate + H+ + Xanthosine <-> XAN + Ribose 1-phosphate in the cytosol. Xanthosine:orthophosphate ribosyltransferase (EC 2.4.2.1), no gene assigned.
- H2O + ATP + L-Glutamine + XMP -> PPi + AMP + L-Glutamate + H+ + GMP in the cytosol. Xanthosine-5'-phosphate:L-glutamine amido-ligase (AMP-forming) (EC 6.3.5.2), no gene assigned.
- H2O + XMP -> Phosphate + H+ + Xanthosine in the cytosol. Xanthosine 5'-phosphate phosphohydrolase (EC 3.1.3.5, 3.1.3.5), no gene assigned.
- H2O + GTP -> PPi + GMP in the cytosol. Guanosine 5'-triphosphate pyrophosphohydrolase (EC 3.6.1.8, 3.6.1.19), no gene assigned.
- ATP + GTP -> AMP + Guanosine 5'-triphosphate,3'-diphosphate in the cytosol. ATP:GTP 3'-pyrophosphotransferase (EC 2.7.6.5), no gene assigned.
- H2O + Guanosine 5'-triphosphate,3'-diphosphate -> Phosphate + H+ + Guanosine 3',5'-bis(diphosphate) in the cytosol. Guanosine 3'-diphosphate 5'-triphosphate 5'-phosphohydrolase (EC 3.6.1.11, 3.6.1.40), no gene assigned.
- GDP + Phosphoenolpyruvate -> Pyruvate + GTP in the cytosol. GTP:pyruvate O2-phosphotransferase (EC 2.7.1.40), no gene assigned.
- GTP -> PPi + cGMP in the cytosol. GTP pyrophosphate-lyase (cyclizing) (EC 4.6.1.1, 4.6.1.2), no gene assigned.
- H2O + ITP -> PPi + IMP in the cytosol. Inosine 5'-triphosphate pyrophosphohydrolase (EC 3.6.1.8, 3.6.1.19), no gene assigned.
- H2O + ADPribose -> AMP + ribose-5-phosphate in the cytosol. ADPribose ribophosphohydrolase (EC 3.6.1.13), no gene assigned.
- H2O + L-Glutamine + PRPP -> PPi + L-Glutamate + 5-Phosphoribosylamine in the cytosol. 5-Phosphoribosylamine:pyrophosphate phosphoribosyltransferase (EC 2.4.2.14), no gene assigned.
- ATP + Glycine + 5-Phosphoribosylamine -> ADP + Phosphate + H+ + GAR in the cytosol. 5-Phospho-D-ribosylamine:glycine ligase (ADP-forming) (EC 6.3.4.13), no gene assigned.
- 10-Formyltetrahydrofolate + GAR -> H+ + Tetrahydrofolate + N-Formyl-GAR in the cytosol. 10-Formyltetrahydrofolate:5'-phosphoribosylglycinamide (EC 2.1.2.2), no gene assigned.
- H2O + ATP + L-Glutamine + N-Formyl-GAR -> ADP + Phosphate + L-Glutamate + H+ + 5'-Phosphoribosylformylglycinamidine in the cytosol. 5'-Phosphoribosylformylglycinamide:L-glutamine amido-ligase (EC 6.3.5.3), no gene assigned.
- ATP + 5'-Phosphoribosylformylglycinamidine <-> ADP + Phosphate + H+ + AIR in the cytosol. 2-(Formamido)-N1-(5-phosphoribosyl)acetamidine cyclo-ligase (EC 6.3.3.1), no gene assigned.
- H2O + XTP -> PPi + XMP in the cytosol. XTP pyrophosphohydrolase (EC 3.6.1.19), no gene assigned.
- H2O + dITP -> PPi + dIMP in the cytosol. 2'-Deoxyinosine-5'-triphosphate pyrophosphohydrolase (EC 3.6.1.19), no gene assigned.
- PRPP + 5-Amino-4-imidazolecarboxyamide -> PPi + AICAR in the cytosol. 1-(5'-Phosphoribosyl)-5-amino-4-imidazolecarboxamide:pyrophosphate (EC 2.4.2.7), no gene assigned.
- ATP + L-Aspartate + 5'-Phosphoribosyl-4-carboxy-5-aminoimidazole -> ADP + Phosphate + 2 H+ + SAICAR in the cytosol. 1-(5-Phosphoribosyl)-5-amino-4-carboxyimidazole:L-aspartate ligase (EC 6.3.2.6), no gene assigned.
- 5'-Phosphoribosyl-4-carboxy-5-aminoimidazole -> H+ + 5-phosphoribosyl-5-carboxyaminoimidazole in the cytosol. 5-carboxyamino-1-(5-phospho-D-ribosyl)imidazole carboxymutase (EC 5.4.99.18), no gene assigned.
- GDP + trdrd -> H2O + dGDP + trdox in the cytosol. Ribonucleotide reductase: GDP (EC 1.17.4.1), no gene assigned.
- Phosphoenolpyruvate + dGDP -> Pyruvate + dGTP in the cytosol. dATP:pyruvate O2-phosphotransferase (EC 2.7.1.40), no gene assigned.
- H2O + dGTP -> PPi + dGMP in the cytosol. 2'-Deoxyguanosine 5'-triphosphate pyrophosphohydrolase (EC 3.6.1.19), no gene assigned.
- H2O + dGMP -> Phosphate + H+ + Deoxyguanosine in the cytosol. 2'-Deoxyguanosine 5'-monophosphate phosphohydrolase (EC 3.1.3.5, 3.1.3.5), no gene assigned.
- H+ + Deoxyguanosine + Triphosphate -> H2O + dGTP in the cytosol. dGTP triphosphohydrolase (EC 3.1.5.1), no gene assigned.
- ATP + dGMP <-> ADP + dGDP in the cytosol. ATP:(d)GMP phosphotransferase (EC 2.7.4.12, 2.7.4.8), no gene assigned.
- GTP + trdrd -> H2O + dGTP + trdox in the cytosol. Ribonucleotide reductase: GTP (EC 1.17.4.2), no gene assigned.
- Ureidoglycolate -> Glyoxalate + Urea in the cytosol. (-)-Ureidoglycolate urea-lyase (EC 4.3.2.3), no gene assigned.
- NADH + H+ + Oxalurate -> NAD + Ureidoglycolate in the cytosol. (S)-Ureidoglycolate:NAD+ oxidoreductase (EC 1.1.1.154), no gene assigned.
- NADP + Ureidoglycolate <-> NADPH + H+ + Oxalurate in the cytosol. (S)-Ureidoglycolate:NADP+ oxidoreductase (EC 1.1.1.154), no gene assigned.